Selenocysteinyl-tRNA(Sec) biosynthesis in Armillaria ostoyae

Class: Aminoacyl-tRNA biosynthesis. Proteins placed by automatic annotation (unreviewed entries).

Other members. Genes: ARMOST_09614 (A0A284RC04), ARMOST_14073 (A0A284RPG6)
